Pathway: Valine, leucine and isoleucine degradation - Cryptotermes secundus (drywood termite)
KEGG pathway csec00280
Organism: Cryptotermes secundus (drywood termite) (Eukaryotes > Animals > Insects > other Insecta)
Projected from a reference pathway through KEGG orthologs, so not all of it need apply to this organism.
Class: Metabolism > Amino acid metabolism

[Leucine degradation, leucine => acetoacetate + acetyl-CoA (module M00036, complete in this genome)]
1) L-Leucine <=> 4-Methyl-2-oxopentanoate. L-Leucine + 2-Oxoglutarate <=> 4-Methyl-2-oxopentanoate + L-Glutamate (R01090, EC 2.6.1.42). Catalysed by branched-chain amino acid aminotransferase: Bcat (111871012).
2) 4-Methyl-2-oxopentanoate + Enzyme N6-(lipoyl)lysine => [Dihydrolipoyllysine-residue (2-methylpropanoyl)transferase] S-(3-methylbutanoyl)dihydrolipoyllysine. 4-Methyl-2-oxopentanoate + Thiamin diphosphate <=> 3-Methyl-1-hydroxybutyl-ThPP + CO2 (R07601, EC 1.2.4.4). Catalysed by 2-oxoisovalerate dehydrogenase E1 component subunit alpha: BckdhA (111875376); 2-oxoisovalerate dehydrogenase E1 component subunit beta: BckdhB (111867435). Then: 3-Methyl-1-hydroxybutyl-ThPP + Enzyme N6-(lipoyl)lysine <=> [Dihydrolipoyllysine-residue (2-methylpropanoyl)transferase] S-(3-methylbutanoyl)dihydrolipoyllysine + Thiamin diphosphate (R07602, EC 1.2.4.4). Catalysed by 2-oxoisovalerate dehydrogenase E1 component subunit alpha: BckdhA; 2-oxoisovalerate dehydrogenase E1 component subunit beta: BckdhB.
3) [Dihydrolipoyllysine-residue (2-methylpropanoyl)transferase] S-(3-methylbutanoyl)dihydrolipoyllysine => 3-Methylbutanoyl-CoA + Enzyme N6-(dihydrolipoyl)lysine. 3-Methylbutanoyl-CoA + Enzyme N6-(dihydrolipoyl)lysine <=> CoA + [Dihydrolipoyllysine-residue (2-methylpropanoyl)transferase] S-(3-methylbutanoyl)dihydrolipoyllysine (R04097, EC 2.3.1.168). Catalysed by 2-oxoisovalerate dehydrogenase E2 component (dihydrolipoyl transacylase): Dbct (111868340).
4) Enzyme N6-(dihydrolipoyl)lysine => Enzyme N6-(lipoyl)lysine. Enzyme N6-(dihydrolipoyl)lysine + NAD+ <=> Enzyme N6-(lipoyl)lysine + NADH + H+ (R07618, EC 1.8.1.4). Catalysed by dihydrolipoyl dehydrogenase: 111870532.
5) From the product of step 3: 3-Methylbutanoyl-CoA => 3-Methylcrotonyl-CoA. 3-Methylbutanoyl-CoA + FAD <=> 3-Methylcrotonyl-CoA + FADH2 (R04095, EC 1.3.8.4, 1.3.8.7). Catalysed by acyl-CoA dehydrogenase: 111866558, 111871417; isovaleryl-CoA dehydrogenase: 111875244.
6) 3-Methylcrotonyl-CoA => 3-Methylglutaconyl-CoA. ATP + 3-Methylcrotonyl-CoA + HCO3- <=> ADP + Orthophosphate + 3-Methylglutaconyl-CoA (R04138, EC 6.4.1.4). Catalysed by 3-methylcrotonyl-CoA carboxylase alpha subunit: Mccc1 (111866784); 3-methylcrotonyl-CoA carboxylase beta subunit: Mccc2 (117282011).
7) 3-Methylglutaconyl-CoA <=> (S)-3-Hydroxy-3-methylglutaryl-CoA. (S)-3-Hydroxy-3-methylglutaryl-CoA <=> 3-Methylglutaconyl-CoA + H2O (R02085, EC 4.2.1.18). Catalysed by methylglutaconyl-CoA hydratase: 111862281.
8) (S)-3-Hydroxy-3-methylglutaryl-CoA => Acetoacetate. (S)-3-Hydroxy-3-methylglutaryl-CoA <=> Acetyl-CoA + Acetoacetate (R01360, EC 4.1.3.4). Catalysed by hydroxymethylglutaryl-CoA lyase: 111864046.

[Further reactions]
  Propanoyl-CoA => (S)-Methylmalonyl-CoA. ATP + Propanoyl-CoA + HCO3- <=> ADP + Orthophosphate + (S)-Methylmalonyl-CoA (R01859, EC 6.4.1.3). Catalysed by propionyl-CoA carboxylase alpha subunit: 111869723; propionyl-CoA carboxylase beta subunit: 111869081.
  3-Methyl-2-oxobutanoic acid + Thiamin diphosphate => 2-Methyl-1-hydroxypropyl-ThPP. 3-Methyl-2-oxobutanoic acid + Thiamin diphosphate <=> 2-Methyl-1-hydroxypropyl-ThPP + CO2 (R07599, EC 1.2.4.4). Catalysed by 2-oxoisovalerate dehydrogenase E1 component subunit alpha: BckdhA; 2-oxoisovalerate dehydrogenase E1 component subunit beta: BckdhB.
  2-Methyl-1-hydroxypropyl-ThPP + Enzyme N6-(lipoyl)lysine <=> [Dihydrolipoyllysine-residue (2-methylpropanoyl)transferase] S-(2-methylpropanoyl)dihydrolipoyllysine + Thiamin diphosphate (R07600, EC 1.2.4.4). Catalysed by 2-oxoisovalerate dehydrogenase E1 component subunit alpha: BckdhA; 2-oxoisovalerate dehydrogenase E1 component subunit beta: BckdhB.
  (S)-3-Methyl-2-oxopentanoic acid + Thiamin diphosphate => 2-Methyl-1-hydroxybutyl-ThPP. (S)-3-Methyl-2-oxopentanoic acid + Thiamin diphosphate <=> 2-Methyl-1-hydroxybutyl-ThPP + CO2 (R07603, EC 1.2.4.4). Catalysed by 2-oxoisovalerate dehydrogenase E1 component subunit alpha: BckdhA; 2-oxoisovalerate dehydrogenase E1 component subunit beta: BckdhB.
  Enzyme N6-(lipoyl)lysine + 2-Methyl-1-hydroxybutyl-ThPP => [Dihydrolipoyllysine-residue (2-methylpropanoyl)transferase] S-(2-methylbutanoyl)dihydrolipoyllysine + Thiamin diphosphate. 2-Methyl-1-hydroxybutyl-ThPP + Enzyme N6-(lipoyl)lysine <=> [Dihydrolipoyllysine-residue (2-methylpropanoyl)transferase] S-(2-methylbutanoyl)dihydrolipoyllysine + Thiamin diphosphate (R07604, EC 1.2.4.4). Catalysed by 2-oxoisovalerate dehydrogenase E1 component subunit alpha: BckdhA; 2-oxoisovalerate dehydrogenase E1 component subunit beta: BckdhB.
  [Dihydrolipoyllysine-residue (2-methylpropanoyl)transferase] S-(2-methylbutanoyl)dihydrolipoyllysine => (S)-2-Methylbutanoyl-CoA + Enzyme N6-(dihydrolipoyl)lysine. (S)-2-Methylbutanoyl-CoA + Enzyme N6-(dihydrolipoyl)lysine <=> CoA + [Dihydrolipoyllysine-residue (2-methylpropanoyl)transferase] S-(2-methylbutanoyl)dihydrolipoyllysine (R03174, EC 2.3.1.168). Catalysed by 2-oxoisovalerate dehydrogenase E2 component (dihydrolipoyl transacylase): Dbct.
  (S)-2-Methylbutanoyl-CoA => 2-Methylbut-2-enoyl-CoA. (S)-2-Methylbutanoyl-CoA + Acceptor <=> 2-Methylbut-2-enoyl-CoA + Reduced acceptor (R03172, EC 1.3.8.1, 1.3.8.5, 1.3.8.7). Catalysed by butyryl-CoA dehydrogenase: 111861710, Arc42 (111862573); acyl-CoA dehydrogenase: 111866558, 111871417; short-chain 2-methylacyl-CoA dehydrogenase: 111874809.
  2-Methylbut-2-enoyl-CoA => (2S,3S)-3-Hydroxy-2-methylbutanoyl-CoA. (2S,3S)-3-Hydroxy-2-methylbutanoyl-CoA <=> 2-Methylbut-2-enoyl-CoA + H2O (R04204, EC 4.2.1.17). Catalysed by enoyl-CoA hydratase: Echs1 (111864926); enoyl-CoA hydratase / long-chain 3-hydroxyacyl-CoA dehydrogenase: Mtpalpha (111865385).
  (2S,3S)-3-Hydroxy-2-methylbutanoyl-CoA <=> 2-Methylacetoacetyl-CoA. (2S,3S)-3-Hydroxy-2-methylbutanoyl-CoA + NAD+ <=> 2-Methylacetoacetyl-CoA + NADH + H+ (R04203, EC 1.1.1.178, 1.1.1.35). Catalysed by 3-hydroxyacyl-CoA dehydrogenase / 3-hydroxy-2-methylbutyryl-CoA dehydrogenase: scu (111867521).
  2-Methylacetoacetyl-CoA => Propanoyl-CoA + Acetyl-CoA. Propanoyl-CoA + Acetyl-CoA <=> CoA + 2-Methylacetoacetyl-CoA (R00927, EC 2.3.1.16). Catalysed by acetyl-CoA acyltransferase 2: yip2 (111863264); acetyl-CoA acyltransferase: Mtpbeta (111868715).
  Acetyl-CoA <=> Acetoacetyl-CoA. 2 Acetyl-CoA <=> CoA + Acetoacetyl-CoA (R00238, EC 2.3.1.16, 2.3.1.9). Catalysed by acetyl-CoA C-acetyltransferase: Acat2 (111868858), Acat1 (111875195); acetyl-CoA acyltransferase 2: yip2; acetyl-CoA acyltransferase: Mtpbeta.
  Acetyl-CoA + Acetoacetyl-CoA => (S)-3-Hydroxy-3-methylglutaryl-CoA. (S)-3-Hydroxy-3-methylglutaryl-CoA + CoA <=> Acetyl-CoA + H2O + Acetoacetyl-CoA (R01978, EC 2.3.3.10). Catalysed by hydroxymethylglutaryl-CoA synthase: 111870098, 111873640.
  [Dihydrolipoyllysine-residue (2-methylpropanoyl)transferase] S-(2-methylpropanoyl)dihydrolipoyllysine => 2-Methylpropanoyl-CoA + Enzyme N6-(dihydrolipoyl)lysine. 2-Methylpropanoyl-CoA + Enzyme N6-(dihydrolipoyl)lysine <=> CoA + [Dihydrolipoyllysine-residue (2-methylpropanoyl)transferase] S-(2-methylpropanoyl)dihydrolipoyllysine (R02662, EC 2.3.1.168). Catalysed by 2-oxoisovalerate dehydrogenase E2 component (dihydrolipoyl transacylase): Dbct.
  2-Methylpropanoyl-CoA => 2-Methylprop-2-enoyl-CoA. 2-Methylpropanoyl-CoA + Acceptor <=> 2-Methylprop-2-enoyl-CoA + Reduced acceptor (R02661, EC 1.3.8.1, 1.3.8.5, 1.3.8.7). Catalysed by butyryl-CoA dehydrogenase: 111861710, Arc42; acyl-CoA dehydrogenase: 111866558, 111871417; short-chain 2-methylacyl-CoA dehydrogenase: 111874809.
  2-Methylprop-2-enoyl-CoA => (S)-3-Hydroxyisobutyryl-CoA. 2-Methylprop-2-enoyl-CoA + H2O <=> (S)-3-Hydroxyisobutyryl-CoA (R04224, EC 4.2.1.17). Catalysed by enoyl-CoA hydratase: Echs1; enoyl-CoA hydratase / long-chain 3-hydroxyacyl-CoA dehydrogenase: Mtpalpha.
  (S)-3-Hydroxyisobutyryl-CoA => (S)-3-Hydroxyisobutyrate. (S)-3-Hydroxyisobutyryl-CoA + H2O <=> CoA + (S)-3-Hydroxyisobutyrate (R05064, EC 3.1.2.4). Catalysed by 3-hydroxyisobutyryl-CoA hydrolase: Hibch (111868804).
  (S)-3-Hydroxyisobutyrate <=> (S)-Methylmalonate semialdehyde. (S)-3-Hydroxyisobutyrate + NAD+ <=> (S)-Methylmalonate semialdehyde + NADH + H+ (R05066, EC 1.1.1.31). Catalysed by 3-hydroxyisobutyrate dehydrogenase: 111869459.
  (S)-Methylmalonate semialdehyde => Methylmalonate. (S)-Methylmalonate semialdehyde + NAD+ + H2O <=> Methylmalonate + NADH + H+ (R03869, EC 1.2.1.3). Catalysed by aldehyde dehydrogenase (NAD+): 111869767, 111870178, 111870181, 111870183, Aldh (111871324); aldehyde dehydrogenase family 7 member A1: Aldh7A1 (111871798).
  Methylmalonate => (R)-Methylmalonyl-CoA. Methylmalonate + CoA + ATP <=> (R)-Methylmalonyl-CoA + AMP + Diphosphate (R03383, EC 6.2.1.-). Catalysed by malonyl-CoA/methylmalonyl-CoA synthetase: Acsf3 (111867108).
  3-Methylcrotonyl-CoA <=> 3-Hydroxyisovaleryl-CoA. 3-Hydroxyisovaleryl-CoA <=> 3-Methylcrotonyl-CoA + H2O (R04137, EC 4.2.1.17). Catalysed by enoyl-CoA hydratase: Echs1; enoyl-CoA hydratase / long-chain 3-hydroxyacyl-CoA dehydrogenase: Mtpalpha.
  Acetoacetate <=> Acetoacetyl-CoA. Succinyl-CoA + Acetoacetate <=> Succinate + Acetoacetyl-CoA (R00410, EC 2.8.3.5). Catalysed by 3-oxoacid CoA-transferase: SCOT (111864126).
  L-Valine <=> 3-Methyl-2-oxobutanoic acid. L-Valine + 2-Oxoglutarate <=> 3-Methyl-2-oxobutanoic acid + L-Glutamate (R01214, EC 2.6.1.42). Catalysed by branched-chain amino acid aminotransferase: Bcat.
  (R)-3-Amino-2-methylpropanoate <=> 2-Methyl-3-oxopropanoate. (R)-3-Amino-2-methylpropanoate + Pyruvate <=> 2-Methyl-3-oxopropanoate + L-Alanine (R02050, EC 2.6.1.40). Catalysed by alanine-glyoxylate transaminase / (R)-3-amino-2-methylpropionate-pyruvate transaminase: 111866740.
  2-Methyl-3-oxopropanoate => Propanoyl-CoA. 2-Methyl-3-oxopropanoate + CoA + NAD+ <=> Propanoyl-CoA + CO2 + NADH + H+ (R00922, EC 1.2.1.27). Catalysed by malonate-semialdehyde dehydrogenase (acetylating) / methylmalonate-semialdehyde dehydrogenase: 111874199.
  L-Isoleucine <=> (S)-3-Methyl-2-oxopentanoic acid. L-Isoleucine + 2-Oxoglutarate <=> (S)-3-Methyl-2-oxopentanoic acid + L-Glutamate (R02199, EC 2.6.1.42). Catalysed by branched-chain amino acid aminotransferase: Bcat.
  L-3-Aminoisobutanoate <=> (S)-Methylmalonate semialdehyde. L-3-Aminoisobutanoate + 2-Oxoglutarate <=> (S)-Methylmalonate semialdehyde + L-Glutamate (R04188, EC 2.6.1.22). Catalysed by 4-aminobutyrate aminotransferase / (S)-3-amino-2-methylpropionate transaminase: Gabat (111868317).

[Other genes on the map]
  111869028: hydroxyacyl-coenzyme
  111869118: hydroxyacyl-coenzyme

[Modules complete in this genome]
  Leucine degradation, leucine => acetoacetate + acetyl-CoA (M00036)
